# Solute transport > carrier-mediated transport > MOP superfamily > MATE family > metal-citrate complex transporter (FRD)

Organism: Lolium perenne
Source: MapMan bin assignment (PLAZA 5.0)

Genes assigned to this bin (5):
V3.Lp_chr5_0G8984, V3.Lp_chr4_0G13290, V3.Lp_chr4_0G29692, V3.Lp_chr3_0G2412, V3.Lp_chr6_0G17980

Identifier: 24.2.4.1.3
Parent bin: Solute transport > carrier-mediated transport > MOP superfamily > MATE family
